Organism: Beta vulgaris subsp. vulgaris
Source: MapMan bin assignment (MapMan store resource 534)

Genes assigned to this bin (2):
- bv1_002850_gwdi
- bv2_041970_uhog

MapMan bin: Cellular respiration > oxidative phosphorylation > NADH dehydrogenase complex > non-core modules > alpha subcomplex > component NDUFA3/B9
Identifier: 2.4.1.4.1.3
Parent bin: Cellular respiration > oxidative phosphorylation > NADH dehydrogenase complex > non-core modules > alpha subcomplex
